MapMan bin: RNA biosynthesis > RNA polymerase II-dependent transcription > transcription co-activation > MEDIATOR complex
Species: Citrus clementina
Database: MapMan bin assignment (PLAZA 5.0)
Identifier: 15.3.4.4
Parent bin: RNA biosynthesis > RNA polymerase II-dependent transcription > transcription co-activation
Child terms with annotated genes: RNA biosynthesis > RNA polymerase II-dependent transcription > transcription co-activation > MEDIATOR complex > head module (11); RNA biosynthesis > RNA polymerase II-dependent transcription > transcription co-activation > MEDIATOR complex > middle module (6); RNA biosynthesis > RNA polymerase II-dependent transcription > transcription co-activation > MEDIATOR complex > tail module (10); RNA biosynthesis > RNA polymerase II-dependent transcription > transcription co-activation > MEDIATOR complex > regulatory kinase module (4); RNA biosynthesis > RNA polymerase II-dependent transcription > transcription co-activation > MEDIATOR complex > other components (3)

RNA biosynthesis > RNA polymerase II-dependent transcription > transcription co-activation > MEDIATOR complex > head module (11):
- LOC18037605 (mediator of RNA polymerase II transcription subunit 6)
- LOC18052312 (probable mediator of RNA polymerase II transcription subunit 19b)
- LOC18048761 (mediator of RNA polymerase II transcription subunit 22b)
- LOC18045393 (mediator of RNA polymerase II transcription subunit 30)
- LOC18055679 (mediator of RNA polymerase II transcription subunit 17)
- LOC18036353 (mediator of RNA polymerase II transcription subunit 8)
- LOC18039502 (mediator of RNA polymerase II transcription subunit 20a)
- LOC18036776 (mediator of RNA polymerase II transcription subunit 18)
- LOC18045488 (mediator of RNA polymerase II transcription subunit 28)
- LOC18051036 (mediator of RNA polymerase II transcription subunit 11)
- LOC18050067 (mediator of RNA polymerase II transcription subunit 28)

RNA biosynthesis > RNA polymerase II-dependent transcription > transcription co-activation > MEDIATOR complex > middle module (6):
- LOC18036940 (mediator of RNA polymerase II transcription subunit 9)
- LOC18038561 (mediator of RNA polymerase II transcription subunit 4)
- LOC18039918 (mediator of RNA polymerase II transcription subunit 7a)
- LOC18045614 (mediator of RNA polymerase II transcription subunit 31)
- LOC18049213 (mediator of RNA polymerase II transcription subunit 10b)
- LOC18051879 (mediator of RNA polymerase II transcription subunit 21)

RNA biosynthesis > RNA polymerase II-dependent transcription > transcription co-activation > MEDIATOR complex > tail module (10):
LOC18032271, LOC18039543, LOC18040943, LOC18048410, LOC18052671, LOC18039043, LOC18036836, LOC18053541, LOC18038099, LOC18034218

RNA biosynthesis > RNA polymerase II-dependent transcription > transcription co-activation > MEDIATOR complex > regulatory kinase module (4):
LOC18047021 LOC18047474 LOC18049176 LOC18053287

RNA biosynthesis > RNA polymerase II-dependent transcription > transcription co-activation > MEDIATOR complex > other components (3):
LOC18042145, LOC18044565, LOC18038218
